A KEGG organism pathway
Organism: Gleimia europaea (Prokaryotes > Bacteria > Actinomycetota > Gleimia)
The steps and any description are KEGG's general ones. This genome's genes are matched to them by orthology.

## Reaction sequence 1
Step 1: Acetyl-CoA <=> Acetyl phosphate. Acetyl-CoA + Orthophosphate <=> CoA + Acetyl phosphate (R00230, EC 2.3.1.8). Catalysed by phosphate acetyltransferase: pta (CJ185_007250).
Step 2: Acetyl phosphate <=> Acetate. ATP + Acetate <=> ADP + Acetyl phosphate (R00315, EC 2.7.2.1). Catalysed by acetate kinase: CJ185_007255.

This pathway is Taurine and hypotaurine metabolism - Gleimia europaea.
KEGG pathway geu00430
Class: Metabolism > Metabolism of other amino acids

## Modules complete in this genome
* Phosphate acetyltransferase-acetate kinase pathway, acetyl-CoA => acetate (M00579)
